IMP biosynthesis via salvage pathway in Koleobacter methoxysyntrophicus

Class: Purine metabolism. Proteins placed by automatic annotation (unreviewed entries).

Sub-pathway: IMP from hypoxanthine
Step 1 of 1: hypoxanthine phosphoribosyltransferase (EC 2.4.2.8). Genes: hpt (H0A61_00783, A0A8A0RJ38)
  GMP + diphosphate = guanine + 5-phospho-alpha-D-ribose 1-diphosphate [RHEA:25424]
  IMP + diphosphate = hypoxanthine + 5-phospho-alpha-D-ribose 1-diphosphate [RHEA:17973]
